Pathway: Benzoate degradation - Agrobacterium sp. 33MFTa1.1
KEGG pathway agt00362
Organism: Agrobacterium sp. 33MFTa1.1 (Prokaryotes > Bacteria > Alphaproteobacteria > Agrobacterium)
Projected from a reference pathway through KEGG orthologs, so not all of it need apply to this organism.
Class: Metabolism > Xenobiotics biodegradation and metabolism

Reactions:
2-Oxo-2,3-dihydrofuran-5-acetate => 3-Oxoadipate. 2-Oxo-2,3-dihydrofuran-5-acetate + H2O <=> 3-Oxoadipate (R02991, EC 3.1.1.24). Catalysed by 3-oxoadipate enol-lactonase: pcaD (EYD00_14785).
Cyclohexane-1-carboxylate => trans-4-Hydroxycyclohexanecarboxylate. Cyclohexane-1-carboxylate + 2 Reduced ferredoxin + Oxygen + 2 H+ <=> trans-4-Hydroxycyclohexanecarboxylate + 2 Oxidized ferredoxin + H2O (R13327, EC 1.14.15.40). Catalysed by 3-phenylpropionate/trans-cinnamate dioxygenase ferredoxin reductase component: EYD00_03385; ferredoxin, 2Fe-2S: EYD00_04985.
Catechol => 2-Hydroxymuconate semialdehyde. Catechol + Oxygen <=> 2-Hydroxymuconate semialdehyde (R00816, EC 1.13.11.2). Catalysed by catechol 2,3-dioxygenase: EYD00_02810, EYD00_02255.
2-Hydroxy-2,4-pentadienoate => 4-Hydroxy-2-oxopentanoate. 2-Hydroxy-2,4-pentadienoate + H2O <=> 4-Hydroxy-2-oxopentanoate (R02601, EC 4.2.1.80). Catalysed by 2-keto-4-pentenoate hydratase: EYD00_25585, EYD00_22070.
2-Hydroxymuconate <=> gamma-Oxalocrotonate (R03966, EC 5.3.2.6). Catalysed by 4-oxalocrotonate tautomerase: EYD00_19315.
3-Oxoadipate => 3-Oxoadipyl-CoA. Succinyl-CoA + 3-Oxoadipate <=> Succinate + 3-Oxoadipyl-CoA (R02990, EC 2.8.3.6). Catalysed by 3-oxoadipate CoA-transferase, alpha subunit: EYD00_14760; 3-oxoadipate CoA-transferase, beta subunit: EYD00_14755.
3-Oxoadipyl-CoA => Succinyl-CoA + Acetyl-CoA. Succinyl-CoA + Acetyl-CoA <=> CoA + 3-Oxoadipyl-CoA (R00829, EC 2.3.1.174). Catalysed by 3-oxoadipyl-CoA thiolase: pcaF (EYD00_14750).
3,4-Dihydroxybenzoate => 3-Carboxy-cis,cis-muconate. 3,4-Dihydroxybenzoate + Oxygen <=> 3-Carboxy-cis,cis-muconate (R01631, EC 1.13.11.3). Catalysed by protocatechuate 3,4-dioxygenase, alpha subunit: pcaG (EYD00_14800); protocatechuate 3,4-dioxygenase, beta subunit: pcaH (EYD00_14795).
3-Carboxy-cis,cis-muconate => 2-Carboxy-2,5-dihydro-5-oxofuran-2-acetate. 2-Carboxy-2,5-dihydro-5-oxofuran-2-acetate <=> 3-Carboxy-cis,cis-muconate (R03307, EC 5.5.1.2). Catalysed by 3-carboxy-cis,cis-muconate cycloisomerase: EYD00_14805.
2-Carboxy-2,5-dihydro-5-oxofuran-2-acetate <=> 2-Oxo-2,3-dihydrofuran-5-acetate. 2-Carboxy-2,5-dihydro-5-oxofuran-2-acetate <=> 2-Oxo-2,3-dihydrofuran-5-acetate + CO2 (R03470, EC 4.1.1.44). Catalysed by 4-carboxymuconolactone decarboxylase: EYD00_02570, pcaC (EYD00_14790).
Parapyruvate => Pyruvate. Parapyruvate <=> 2 Pyruvate (R00008, EC 4.1.3.17). Catalysed by 4-hydroxy-4-methyl-2-oxoglutarate aldolase: EYD00_15790.
4-Hydroxybenzoate <=> 3,4-Dihydroxybenzoate. 4-Hydroxybenzoate + Oxygen + NADPH + H+ <=> 3,4-Dihydroxybenzoate + NADP+ + H2O (R01298, EC 1.14.13.2). Catalysed by p-hydroxybenzoate 3-monooxygenase: pobA (EYD00_14775).
3-Hydroxypimeloyl-CoA => 3-Oxopimeloyl-CoA. 3-Hydroxypimeloyl-CoA + NAD+ <=> 3-Oxopimeloyl-CoA + NADH + H+ (R05305, EC 1.1.1.35). Catalysed by 3-hydroxyacyl-CoA dehydrogenase / enoyl-CoA hydratase / 3-hydroxybutyryl-CoA epimerase: EYD00_00685.
Glutaryl-CoA => Crotonoyl-CoA. Glutaryl-CoA + Electron-transferring flavoprotein <=> Crotonoyl-CoA + Reduced electron-transferring flavoprotein + CO2 (R02488, EC 1.3.8.6). Catalysed by glutaryl-CoA dehydrogenase: EYD00_15405.
Crotonoyl-CoA => (S)-3-Hydroxybutanoyl-CoA. (S)-3-Hydroxybutanoyl-CoA <=> Crotonoyl-CoA + H2O (R03026, EC 4.2.1.17). Catalysed by enoyl-CoA hydratase: EYD00_13825; 3-hydroxyacyl-CoA dehydrogenase / enoyl-CoA hydratase / 3-hydroxybutyryl-CoA epimerase: EYD00_00685.
(S)-3-Hydroxybutanoyl-CoA => Acetoacetyl-CoA. (S)-3-Hydroxybutanoyl-CoA + NADP+ <=> Acetoacetyl-CoA + NADPH + H+ (R01976, EC 1.1.1.157). Catalysed by 3-hydroxybutyryl-CoA dehydrogenase: EYD00_16695.
Acetoacetyl-CoA => Acetyl-CoA. 2 Acetyl-CoA <=> CoA + Acetoacetyl-CoA (R00238, EC 2.3.1.9). Catalysed by acetyl-CoA C-acetyltransferase: EYD00_00680, EYD00_10730, EYD00_11930.
4-Carboxy-4-hydroxy-2-oxoadipate <=> Oxaloacetate + Pyruvate (R00350, EC 4.1.3.17). Catalysed by 4-hydroxy-4-methyl-2-oxoglutarate aldolase: EYD00_15790.
3-Sulfocatechol => 2-Hydroxymuconate. 3-Sulfocatechol + Oxygen + H2O <=> 2-Hydroxymuconate + Sulfite (R07795, EC 1.13.11.2). Catalysed by catechol 2,3-dioxygenase: EYD00_02810, EYD00_02255.

Compounds on the reference map, across all species:
Pyruvate; Acetyl-CoA; Oxaloacetate; Acetaldehyde; Catechol; Succinyl-CoA; Phenol; 4-Hydroxybenzoate; Benzoate; 2,3-Dihydroxybenzoate; 3,4-Dihydroxybenzoate; Acetoacetyl-CoA; Benzoyl-CoA; Glutaryl-CoA; Hydroquinone; 3-Hydroxybenzoate; 2-Hydroxy-2,4-pentadienoate; 2,5-Dihydroxybenzoate; 2-Hydroxymuconate semialdehyde; 3-Oxoadipate; Crotonoyl-CoA; Pimeloyl-CoA; (S)-3-Hydroxybutanoyl-CoA; 3-Carboxy-cis,cis-muconate; 2-Carboxy-2,5-dihydro-5-oxofuran-2-acetate; Benzene; Resorcinol; 2-Maleylacetate; 3-Oxoadipyl-CoA; Glutaconyl-1-CoA; cis,cis-Muconate; 2-Hydroxymuconate; 4-Methoxybenzoate; Benzene-1,2,4-triol; 4-Hydroxybenzoyl-CoA; gamma-Oxalocrotonate; 2-Oxo-2,3-dihydrofuran-5-acetate; 4-Hydroxy-2-oxopentanoate; 2-Pyrone-4,6-dicarboxylate; 3-Hydroxy-cis,cis-muconate; 4-Oxocyclohexanecarboxylate; cis-1,2-Dihydrobenzene-1,2-diol; 4-Carboxy-4-hydroxy-2-oxoadipate; (1E,3E)-4-Hydroxybuta-1,3-diene-1,2,4-tricarboxylate; trans-4-Hydroxycyclohexanecarboxylate; (1E)-4-Oxobut-1-ene-1,2,4-tricarboxylate; 3-Carboxy-2-hydroxymuconate semialdehyde; 4-Carboxy-2-hydroxymuconate semialdehyde; 3-Carboxy-2,5-dihydro-5-oxofuran-2-acetate; 2-Hydroxy-2-hydropyrone-4,6-dicarboxylate; Parapyruvate; 4-Methylene-2-oxoglutarate; (1R,6S)-1,6-Dihydroxycyclohexa-2,4-diene-1-carboxylate; Cyclohexa-1,5-diene-1-carbonyl-CoA; 2-Aminobenzenesulfonate; 3-Sulfocatechol; 3-Hydroxypimeloyl-CoA; 3-Oxopimeloyl-CoA; 6-Carboxyhex-2-enoyl-CoA; 6-Hydroxycyclohex-1-ene-1-carbonyl-CoA; Cyclohexa-2,5-diene-1-carbonyl-CoA; Cyclohexa-1,4-diene-1-carbonyl-CoA; Cyclohex-1-ene-1-carbonyl-CoA; 2-Hydroxycyclohexane-1-carbonyl-CoA; 2-Oxocyclohexane-1-carbonyl-CoA; 6-Oxocyclohex-1-ene-1-carbonyl-CoA; Cyclohexane-1-carboxylate; Cyclohexane-1-carbonyl-CoA; 5-Carboxy-2-pentenoyl-CoA; (S)-5-Oxo-2,5-dihydrofuran-2-acetate; 3,4-Didehydroadipyl-CoA; 3,4-Didehydroadipyl-CoA semialdehyde; 2,3-Epoxy-2,3-dihydrobenzoyl-CoA; 2,6-Dihydroxybenzoate; cis-4-Hydroxycyclohexane-1-carboxylate; 4-Oxocyclohex-2-ene-1-carboxylate; 4-Oxocyclohex-2,5-dienecarboxylate

Related pathways:
Glycolysis / Gluconeogenesis; Citrate cycle (TCA cycle); Tyrosine metabolism; Phenylalanine metabolism; Chlorocyclohexane and chlorobenzene degradation; Aminobenzoate degradation; Folate biosynthesis
